Organism: Limnospira indica PCC 8005, genome GCF_000973065.1 (Cyanobacteriota); 9 of 11 orthologous groups of one pathway present.

- PrsA, Phosphoribosylpyrophosphate synthetase (COG0462; EC 2.7.6.1): XZ46_RS23275 (WP_008054907.1, 330 aa)
- HisG, ATP phosphoribosyltransferase (COG0040; EC 2.4.2.17): XZ46_RS10680 (WP_008050387.1, 214 aa)
- HisI2, Phosphoribosyl-ATP pyrophosphohydrolase (COG0140; EC 3.6.1.31): XZ46_RS10630 (WP_081593251.1, 200 aa)
- HisI1, Phosphoribosyl-AMP cyclohydrolase (COG0139; EC 3.5.4.19): XZ46_RS06090 (WP_006621016.1, 118 aa), XZ46_RS10630 (WP_081593251.1, 200 aa)
- HisA, Phosphoribosylformimino-5-aminoimidazole carboxamide ribonucleotide (ProFAR) isomerase (COG0106; EC 5.3.1.16): XZ46_RS20170 (WP_174447167.1, 257 aa)
- HisF, Imidazole glycerol-phosphate, synthase subunit (COG0107; EC 4.3.2.10): XZ46_RS13555 (WP_006616338.1, 261 aa)
- HisH, Imidazole glycerol-phosphate synthase, glutamine amidotransferase subunit (COG0118; EC 4.3.2.10): XZ46_RS16635 (WP_008049693.1, 216 aa)
- HisB2, Imidazole glycerol-phosphate dehydratase (COG0131; EC 4.2.1.19): XZ46_RS14030 (WP_006625270.1, 215 aa)
- HisD, Histidinol dehydrogenase (COG0141; EC 1.1.1.23): XZ46_RS02810 (WP_008056952.1, 437 aa)
Not found in this genome: HisB1/GmhB (COG0241), HIS2 (COG1387)

Pathway or system: Histidine biosynthesis.
